Carbon fixation pathways in prokaryotes - Parabacteroides distasonis
KEGG pathway pdi00720
Organism: Parabacteroides distasonis (Prokaryotes > Bacteria > Bacteroidota > Parabacteroides)
Genes are placed on KEGG's reference pathway by orthology. The organism may not use every step.
Class: Metabolism > Energy metabolism

[Phosphate acetyltransferase-acetate kinase pathway, acetyl-CoA => acetate (module M00579, complete in this genome)]
(1) Acetyl-CoA <=> Acetyl phosphate. Acetyl-CoA + Orthophosphate <=> CoA + Acetyl phosphate (R00230, EC 2.3.1.8). Catalysed by phosphate acetyltransferase: BDI_3369.
(2) Acetyl phosphate <=> Acetate. ATP + Acetate <=> ADP + Acetyl phosphate (R00315, EC 2.7.2.1). Catalysed by acetate kinase: BDI_3370.

[Reductive citrate cycle (Arnon-Buchanan cycle) (module M00173, partly present)]
(1) Acetyl-CoA => Pyruvate. 2 Reduced ferredoxin + Acetyl-CoA + CO2 + 2 H+ <=> 2 Oxidized ferredoxin + Pyruvate + CoA (R01196, EC 1.2.7.11). Catalysed by 2-oxoglutarate/2-oxoacid ferredoxin oxidoreductase subunit alpha: BDI_1391, BDI_2807; 2-oxoglutarate/2-oxoacid ferredoxin oxidoreductase subunit beta: BDI_1392, BDI_2806.
(2) Pyruvate => Phosphoenolpyruvate. ATP + Pyruvate + Orthophosphate <=> AMP + Phosphoenolpyruvate + Diphosphate (R00206, EC 2.7.9.1). Catalysed by pyruvate, orthophosphate dikinase: BDI_1031.
(3) Phosphoenolpyruvate => Oxaloacetate. Reaction R00345. No gene is listed for this step.
* Alternative to steps 2-3: Pyruvate => Oxaloacetate. ATP + Pyruvate + HCO3- <=> ADP + Orthophosphate + Oxaloacetate (R00344, EC 6.4.1.1). Catalysed by pyruvate carboxylase subunit B: BDI_2683.
(4) Oxaloacetate => (S)-Malate. (S)-Malate + NAD+ <=> Oxaloacetate + NADH + H+ (R00342, EC 1.1.1.37). Catalysed by malate dehydrogenase: BDI_0711, BDI_0389.
(5) (S)-Malate <=> Fumarate. (S)-Malate <=> Fumarate + H2O (R01082, EC 4.2.1.2). Catalysed by fumarate hydratase, class I: BDI_2765; fumarate hydratase, class II: BDI_1650.
(6) Fumarate <=> Succinate. Quinone + Succinate <=> Hydroquinone + Fumarate (R02164, EC 1.3.5.1). Catalysed by succinate dehydrogenase flavoprotein subunit: BDI_3209; succinate dehydrogenase iron-sulfur subunit: BDI_3208; succinate dehydrogenase cytochrome b subunit: BDI_3210.
(7) Succinate => Succinyl-CoA. Reaction R00405. No gene is listed for this step.
(8) Succinyl-CoA => 2-Oxoglutarate. 2 Reduced ferredoxin + Succinyl-CoA + CO2 + 2 H+ <=> 2 Oxidized ferredoxin + 2-Oxoglutarate + CoA (R01197, EC 1.2.7.11, 1.2.7.3). Catalysed by 2-oxoglutarate/2-oxoacid ferredoxin oxidoreductase subunit alpha: BDI_1391, BDI_2807; 2-oxoglutarate/2-oxoacid ferredoxin oxidoreductase subunit beta: BDI_1392, BDI_2806; 2-oxoglutarate ferredoxin oxidoreductase subunit gamma: BDI_1393.
(9) 2-Oxoglutarate => Isocitrate. Isocitrate + NADP+ <=> 2-Oxoglutarate + CO2 + NADPH + H+ (R00267, EC 1.1.1.42). Catalysed by isocitrate dehydrogenase: BDI_1075.
(10) Isocitrate => cis-Aconitate. Isocitrate <=> cis-Aconitate + H2O (R01900, EC 4.2.1.3). Catalysed by aconitate hydratase: BDI_1074.
(11) cis-Aconitate => Citrate. Citrate <=> cis-Aconitate + H2O (R01325, EC 4.2.1.3). Catalysed by aconitate hydratase: BDI_1074.
(12) Citrate => (3S)-Citryl-CoA. Reaction R01322. No gene is listed for this step.
(13) (3S)-Citryl-CoA => Oxaloacetate + Acetyl-CoA. Reaction R00354. No gene is listed for this step.

[Further reactions]
* Acetyl-CoA => Malonyl-CoA. ATP + Acetyl-CoA + HCO3- <=> ADP + Orthophosphate + Malonyl-CoA (R00742, EC 6.4.1.2). Catalysed by acetyl-CoA carboxylase, biotin carboxylase subunit: BDI_0076.
* (S)-Methylmalonyl-CoA => (R)-Methylmalonyl-CoA. (R)-Methylmalonyl-CoA <=> (S)-Methylmalonyl-CoA (R02765, EC 5.1.99.1). Catalysed by methylmalonyl-CoA/ethylmalonyl-CoA epimerase: BDI_0164.
* (R)-Methylmalonyl-CoA <=> Succinyl-CoA (R00833, EC 5.4.99.2). Catalysed by methylmalonyl-CoA mutase: BDI_2303, BDI_2302.
* Formate + Tetrahydrofolate => 10-Formyltetrahydrofolate. Tetrahydrofolate + Formate + ATP <=> ADP + Orthophosphate + 10-Formyltetrahydrofolate (R00943, EC 6.3.4.3). Catalysed by formate--tetrahydrofolate ligase: BDI_1014.
* 10-Formyltetrahydrofolate => 5,10-Methenyltetrahydrofolate. 5,10-Methenyltetrahydrofolate + H2O <=> 10-Formyltetrahydrofolate + H+ (R01655, EC 3.5.4.9). Catalysed by methylenetetrahydrofolate dehydrogenase (NADP+) / methenyltetrahydrofolate cyclohydrolase: BDI_0219; methenyltetrahydrofolate cyclohydrolase: BDI_3647.
* 5,10-Methenyltetrahydrofolate => 5,10-Methylenetetrahydrofolate. 5,10-Methylenetetrahydrofolate + NADP+ <=> 5,10-Methenyltetrahydrofolate + NADPH (R01220, EC 1.5.1.5). Catalysed by methylenetetrahydrofolate dehydrogenase (NADP+) / methenyltetrahydrofolate cyclohydrolase: BDI_0219.
* 5,10-Methylenetetrahydrofolate => 5-Methyltetrahydrofolate. 5-Methyltetrahydrofolate + NAD+ <=> 5,10-Methylenetetrahydrofolate + NADH + H+ (R07168, EC 1.5.1.54). Catalysed by methylenetetrahydrofolate reductase (NADH): BDI_1777.
* Acetate => Acetyl-CoA. ATP + Acetate + CoA <=> AMP + Diphosphate + Acetyl-CoA (R00235, EC 6.2.1.1). Catalysed by acetyl-CoA synthetase: BDI_2255.

[Modules complete in this genome]
* Phosphate acetyltransferase-acetate kinase pathway, acetyl-CoA => acetate (M00579)
